Organism: Methylogaea oryzae. Proteins placed by automatic annotation (unreviewed entries).

Sub-pathway: L-seryl-tRNA(Sec) from L-serine and tRNA(Sec)
Step 1 of 1: serine--tRNA ligase (EC 6.1.1.11). Genes: serS (MoryE10_14520, A0A8D5AK85)
  tRNA(Sec) + L-serine + ATP = L-seryl-tRNA(Sec) + AMP + diphosphate + H(+) [RHEA:42580]
  tRNA(Ser) + L-serine + ATP = L-seryl-tRNA(Ser) + AMP + diphosphate + H(+) [RHEA:12292]

Pathway: selenocysteinyl-tRNA(Sec) biosynthesis (aminoacyl-trna biosynthesis) in Methylogaea oryzae.
